Pathway: Oxidative phosphorylation - Candidatus Paracaedimonas acanthamoebae
KEGG pathway caq00190
Organism: Candidatus Paracaedimonas acanthamoebae (Prokaryotes > Bacteria > Alphaproteobacteria > Paracaedimonas)
Genes are placed on KEGG's reference pathway by orthology. The organism may not use every step.
Class: Metabolism > Energy metabolism

## Reactions
* Succinate + Quinone => Fumarate + Hydroquinone. Quinone + Succinate <=> Hydroquinone + Fumarate (R02164, EC 1.3.5.1). Catalysed by succinate dehydrogenase flavoprotein subunit: IM40_09195; succinate dehydrogenase iron-sulfur subunit: IM40_09200; succinate dehydrogenase cytochrome b subunit: IM40_09185.
* Ubiquinone + NADH + H+ => Ubiquinol + NAD+. Ubiquinone + NADH + H+ + 4 H+ <=> Ubiquinol + NAD+ + 4 H+ (R11945, EC 7.1.1.2). Catalysed by NADH-quinone oxidoreductase subunit A: IM40_07260; NADH-quinone oxidoreductase subunit B: IM40_07265; NADH-quinone oxidoreductase subunit C: IM40_07270; NADH-quinone oxidoreductase subunit D: IM40_07275; NADH-quinone oxidoreductase subunit F: IM40_07285; NADH-quinone oxidoreductase subunit G: IM40_07290; NADH-quinone oxidoreductase subunit H: IM40_07295; NADH-quinone oxidoreductase subunit I: IM40_07300; NADH-quinone oxidoreductase subunit J: IM40_05315; NADH-quinone oxidoreductase subunit K: IM40_05310; NADH-quinone oxidoreductase subunit L: IM40_05305; NADH-quinone oxidoreductase subunit M: IM40_05300; NADH-quinone oxidoreductase subunit N: IM40_05295; NADH dehydrogenase (ubiquinone) flavoprotein 2: IM40_07280.

## Other genes on the map
* IM40_06790: ubiquinol-cytochrome C reductase [K00411; EC 7.1.1.8]
* IM40_06785: cytochrome B [K00412]
* IM40_06780: cytochrome C [K00413]
* IM40_00590: protoheme IX farnesyltransferase [K02257; EC 2.5.1.141]
* IM40_05585: cytochrome B562 [K02276; EC 7.1.1.9]
* IM40_00585: cytochrome C oxidase subunit I [K02274; EC 7.1.1.9]
* IM40_00600: hypothetical protein [K02258]
* IM40_01120: hypothetical protein [K08738]
* IM40_05080: ATP F0F1 synthase subunit alpha [K02111; EC 7.1.2.2, 7.2.2.1]
* IM40_05090: ATP synthase F0F1 subunit beta [K02112; EC 7.1.2.2, 7.2.2.1]
* IM40_05085: ATP synthase F0F1 subunit gamma [K02115]
* IM40_05075: hypothetical protein [K02113]
* IM40_05095: hypothetical protein [K02114]
* IM40_00690: ATP synthase F0F1 subunit A [K02108]
* IM40_00675: hypothetical protein [K02109]
* IM40_00680: hypothetical protein [K02109]
* IM40_00685: ATP synthase subunit C [K02110]

## Modules complete in this genome
* Cytochrome bc1 complex respiratory unit (M00151)
* F-type ATPase, prokaryotes and chloroplasts (M00157)
